Bacterial cellulose biosynthesis in Pseudomonas putida KT2440

Class: Glycan metabolism. Proteins placed by automatic annotation (unreviewed entries).

Member: cellulose synthase (UDP-forming) (EC 2.4.1.12). Genes: bcsA (PP_2635, Q88JL4)
  [(1->4)-beta-D-glucosyl](n) + UDP-alpha-D-glucose = [(1->4)-beta-D-glucosyl](n+1) + UDP + H(+) [RHEA:19929]
Other members. Genes: PP_2638 (Q88JL1), bcsB (PP_2636, Q88JL3)
